# Tyrosine metabolism - Yarrowia lipolytica
KEGG pathway yli00350
Organism: Yarrowia lipolytica (Eukaryotes > Fungi > Ascomycetes > Dipodascomycetes)
Derived from the reference map by orthology, which does not show that the pathway is active here.
Class: Metabolism > Amino acid metabolism

Reactions:
L-Tyrosine <=> 3-(4-Hydroxyphenyl)pyruvate. L-Tyrosine + 2-Oxoglutarate <=> 3-(4-Hydroxyphenyl)pyruvate + L-Glutamate (R00734, EC 2.6.1.1, 2.6.1.5, 2.6.1.57, 2.6.1.9). Catalysed by histidinol-phosphate aminotransferase: YALI0E01254g; aromatic amino acid aminotransferase I / 2-aminoadipate transaminase: YALI0E20977g; aromatic amino acid aminotransferase II: YALI0C05258g; aspartate aminotransferase, cytoplasmic: YALI0F29337g; aspartate aminotransferase, mitochondrial: YALI0B02178g.
3-(4-Hydroxyphenyl)pyruvate => Homogentisate. 3-(4-Hydroxyphenyl)pyruvate + Oxygen <=> Homogentisate + CO2 (R02521, EC 1.13.11.27). Catalysed by 4-hydroxyphenylpyruvate dioxygenase: YALI0B21846g.
3,4-Dihydroxyphenylacetate => Homovanillate. S-Adenosyl-L-methionine + 3,4-Dihydroxyphenylacetate <=> S-Adenosyl-L-homocysteine + Homovanillate (R03304, EC 2.1.1.6). Catalysed by catechol O-methyltransferase: YALI0B03124g.
Tyramine => 4-Hydroxyphenylacetaldehyde. Tyramine + H2O + Oxygen <=> 4-Hydroxyphenylacetaldehyde + Ammonia + Hydrogen peroxide (R02382, EC 1.4.3.21). Catalysed by primary-amine oxidase: YALI0C22792g, YALI0C18315g, YALI0A16445g.
3-Fumarylpyruvate => Pyruvate + Fumarate. 3-Fumarylpyruvate + H2O <=> Fumarate + Pyruvate (R01085, EC 3.7.1.5). Catalysed by acylpyruvate hydrolase: YALI0C23122g.
L-Tyrosine <=> 3-(4-Hydroxyphenyl)pyruvate. L-Tyrosine + Pyruvate <=> 3-(4-Hydroxyphenyl)pyruvate + L-Alanine (R09254, EC 2.6.1.58). Catalysed by aromatic amino acid aminotransferase II: YALI0C05258g.
Succinate semialdehyde => Succinate. Succinate semialdehyde + NAD+ + H2O <=> Succinate + NADH + H+ (R00713, EC 1.2.1.16). Catalysed by succinate-semialdehyde dehydrogenase / glutarate-semialdehyde dehydrogenase: YALI0F26191g.
Succinate semialdehyde => Succinate. Succinate semialdehyde + NADP+ + H2O <=> Succinate + NADPH + H+ (R00714, EC 1.2.1.16, 1.2.1.79). Catalysed by succinate-semialdehyde dehydrogenase / glutarate-semialdehyde dehydrogenase: YALI0F26191g.
Dopamine => 3,4-Dihydroxyphenylacetaldehyde. Dopamine + H2O + Oxygen <=> 3,4-Dihydroxyphenylacetaldehyde + Ammonia + Hydrogen peroxide (R04300, EC 1.4.3.21). Catalysed by primary-amine oxidase: YALI0C22792g, YALI0C18315g, YALI0A16445g.
Dopamine => 3-Methoxytyramine. S-Adenosyl-L-methionine + Dopamine <=> S-Adenosyl-L-homocysteine + 3-Methoxytyramine (R04301, EC 2.1.1.6). Catalysed by catechol O-methyltransferase: YALI0B03124g.
3,4-Dihydroxymandelate <=> 3-Methoxy-4-hydroxymandelate. S-Adenosyl-L-methionine + 3,4-Dihydroxymandelate <=> S-Adenosyl-L-homocysteine + 3-Methoxy-4-hydroxymandelate (R04887, EC 2.1.1.6). Catalysed by catechol O-methyltransferase: YALI0B03124g.
L-Noradrenaline => L-Normetanephrine. S-Adenosyl-L-methionine + L-Noradrenaline <=> S-Adenosyl-L-homocysteine + L-Normetanephrine (R02534, EC 2.1.1.6). Catalysed by catechol O-methyltransferase: YALI0B03124g.
L-Adrenaline => L-Metanephrine. S-Adenosyl-L-methionine + L-Adrenaline <=> S-Adenosyl-L-homocysteine + L-Metanephrine (R02920, EC 2.1.1.6). Catalysed by catechol O-methyltransferase: YALI0B03124g.
3,4-Dihydroxyphenylethyleneglycol <=> 3,4-Dihydroxymandelaldehyde. 3,4-Dihydroxyphenylethyleneglycol + NAD+ <=> 3,4-Dihydroxymandelaldehyde + NADH + H+ (R04880, EC 1.1.1.1). Catalysed by S-(hydroxymethyl)glutathione dehydrogenase / alcohol dehydrogenase: YALI0F09603g; alcohol dehydrogenase, propanol-preferring: YALI0A15147g, YALI0D25630g, YALI0E17787g, YALI0A16379g, YALI0E07766g.
3,4-Dihydroxyphenylethyleneglycol => 3-Methoxy-4-hydroxyphenylethyleneglycol. S-Adenosyl-L-methionine + 3,4-Dihydroxyphenylethyleneglycol <=> S-Adenosyl-L-homocysteine + 3-Methoxy-4-hydroxyphenylethyleneglycol (R04881, EC 2.1.1.6). Catalysed by catechol O-methyltransferase: YALI0B03124g.
